Glycosylphosphatidylinositol-anchor biosynthesis in Streptomyces paradoxus

Class: Glycolipid biosynthesis. Proteins placed by automatic annotation (unreviewed entries).

Other members. Genes: HNR57_004545 (A0A7W9TEP4), HNR57_007248 (A0A7W9TKG7)
